Organism: Christiangramia fulva. Proteins placed by automatic annotation (unreviewed entries).

Sub-pathway: L-threonine from L-aspartate
Step 1 of 5: aspartate kinase (EC 2.7.2.4). Genes: C7S20_14235 (A0A2R3Z7Y0), C7S20_04355 (A0A2R3ZAK9)
  L-aspartate + ATP = 4-phospho-L-aspartate + ADP [RHEA:23776]
Step 1 of 5: aspartate kinase (EC 2.7.2.4); homoserine dehydrogenase (EC 1.1.1.3). Genes: C7S20_09495 (A0A2R3Z5I5), C7S20_17290 (A0A2R3Z9L5)
  L-aspartate + ATP = 4-phospho-L-aspartate + ADP [RHEA:23776]
  L-homoserine + NAD(+) = L-aspartate 4-semialdehyde + NADH + H(+) [RHEA:15757]
  L-homoserine + NADP(+) = L-aspartate 4-semialdehyde + NADPH + H(+) [RHEA:15761]
Step 2 of 5: aspartate-semialdehyde dehydrogenase (EC 1.2.1.11). Genes: asd (C7S20_05330, A0A2R3Z3D6)
  L-aspartate 4-semialdehyde + phosphate + NADP(+) = 4-phospho-L-aspartate + NADPH + H(+) [RHEA:24284]
Step 4 of 5: homoserine kinase (EC 2.7.1.39). Genes: thrB (C7S20_17285, A0A2R3ZB84)
  L-homoserine + ATP = O-phospho-L-homoserine + ADP + H(+) [RHEA:13985]
Step 5 of 5: threonine synthase (EC 4.2.3.1). Genes: C7S20_17280 (A0A2R3Z9B1)
  O-phospho-L-homoserine + H2O = L-threonine + phosphate [RHEA:10840]

Pathway: L-threonine biosynthesis (amino-acid biosynthesis) in Christiangramia fulva.
